Glycolysis in Fusarium kuroshium

Class: Carbohydrate degradation. Proteins placed by automatic annotation (unreviewed entries).

Sub-pathway: D-glyceraldehyde 3-phosphate and glycerone phosphate from D-glucose
Step 1 of 4: hexokinase (EC 2.7.1.1). Genes: CDV36_007125 (A0A3M2S6M3)
  a D-hexose + ATP = a D-hexose 6-phosphate + ADP + H(+) [RHEA:22740]
  D-fructose + ATP = D-fructose 6-phosphate + ADP + H(+) [RHEA:16125]
Step 2 of 4: glucose-6-phosphate isomerase (EC 5.3.1.9). Genes: pgi (CDV36_012592, A0A3M2RR47)
  alpha-D-glucose 6-phosphate = beta-D-fructose 6-phosphate [RHEA:11816]
Step 3 of 4: 6-phosphofructokinase (EC 2.7.1.11). Genes: CDV36_005544 (A0A3M2SBC6)
  beta-D-fructose 6-phosphate + ATP = beta-D-fructose 1,6-bisphosphate + ADP + H(+) [RHEA:16109]
Step 4 of 4: fructose-bisphosphate aldolase (EC 4.1.2.13). Genes: CDV36_015247 (A0A3M2RAZ3), CDV36_015086 (A0A3M2REM1), CDV36_014797 (A0A3M2RES5), CDV36_011728 (A0A3M2RTS4), CDV36_010661 (A0A3M2RWR7), CDV36_003823 (A0A3M2SG20)
  beta-D-fructose 1,6-bisphosphate = D-glyceraldehyde 3-phosphate + dihydroxyacetone phosphate [RHEA:14729]

Sub-pathway: D-glyceraldehyde 3-phosphate from glycerone phosphate
Step 1 of 1: triose-phosphate isomerase (EC 5.3.1.1). Genes: CDV36_013851 (A0A3M2RMW9)
  D-glyceraldehyde 3-phosphate = dihydroxyacetone phosphate [RHEA:18585]

Sub-pathway: pyruvate from D-glyceraldehyde 3-phosphate
Step 1 of 5: glyceraldehyde-3-phosphate dehydrogenase (phosphorylating) (EC 1.2.1.12); glyceraldehyde-3-phosphate dehydrogenase (NAD(P)(+)) (phosphorylating) (EC 1.2.1.59). Genes: CDV36_015309 (A0A3M2RBJ9)
  D-glyceraldehyde 3-phosphate + phosphate + NAD(+) = (2R)-3-phospho-glyceroyl phosphate + NADH + H(+) [RHEA:10300]
Step 3 of 5: phosphoglycerate mutase (2,3-diphosphoglycerate-dependent) (EC 5.4.2.11); phosphoglycerate mutase (2,3-diphosphoglycerate-independent) (EC 5.4.2.12). Genes: CDV36_008627 (A0A3M2S2F5)
  (2R)-2-phosphoglycerate = (2R)-3-phosphoglycerate [RHEA:15901]
Step 4 of 5: phosphopyruvate hydratase (EC 4.2.1.11). Genes: CDV36_011007 (A0A3M2RVS1), CDV36_008138 (A0A3M2S3U6)
  (2R)-2-phosphoglycerate = phosphoenolpyruvate + H2O [RHEA:10164]
Step 5 of 5: pyruvate kinase (EC 2.7.1.40). Genes: CDV36_009823 (A0A3M2RZ81)
  pyruvate + ATP = phosphoenolpyruvate + ADP + H(+) [RHEA:18157]

Not placed at a step:
Other members. Genes: CDV36_012415 (A0A3M2RSZ9), CDV36_011932 (A0A3M2RT40), CDV36_007385 (A0A3M2S5Z6)
